Photosynthesis > carbon dioxide-bicarbonate interconversion > alpha-type carbonic anhydrase
Vanilla planifolia, MapMan bin assignment (PLAZA 5.0)

Identifier: 1.5.1
Parent bin: Photosynthesis > carbon dioxide-bicarbonate interconversion

Genes assigned to this bin (6):
- HPP92_003761
- HPP92_006205
- HPP92_006350
- HPP92_009045
- HPP92_009954
- HPP92_012782
